One subsystem of EMBL GEMs Pseudomonas anguilliseptica DSM 12111, a genome-scale metabolic model of Pseudomonas anguilliseptica DSM 12111: 3 reactions and 3 genes.
The model file names no subsystems; reactions are grouped by the subsystem or pathway that their identifiers have in BiGG, VMH, KEGG or MetaCyc, so a group may be only a fragment of its pathway.

- Glyoxylate + H2O + NAD+ => 2 H+ + NADH + Oxalate in the cytosol. Glyoxylate oxidase, encoded by WP_090375258.1.
- Glycine + H2O + O2 => Glyoxylate + Hydrogen peroxide + Ammonium in the cytosol. Glycine oxidase (EC 1.4.3.19, 1.4.3.3), encoded by WP_090381637.1.
- Glyoxylate + L-Serine <=> Glycine + Hydroxypyruvate in the cytosol. Serine-glyoxilate aminotransferase (EC 2.6.1.45), encoded by WP_090377006.1.

Subsystem: Glyoxylate and dicarboxylate metabolism